# Protein homeostasis > ubiquitin-proteasome system > ubiquitin-fold protein conjugation > Cullin-based ubiquitylation complexes > SKP1-CUL1-FBX (SCF) E3 ubiquitin ligase complexes > F-BOX substrate adaptor activities > substrate adaptor (FBX)

Organism: Brassica napus
Source: MapMan bin assignment (PLAZA 5.0)

Genes assigned to this bin (166):
A09p64680, C09p42490, A07p28110, C07p13230, C09p42540, A09p25790, C02p35390, C06p51220, C07p03220, A03p28340, A01p24280, C07p58120, C05p04390, C01p35560, A10p04770, C06p10530, A07p25600, C07p58070, C01p08260, A03p29660, A03p30260, A04p01010, A07p08490, C03p88610, C05p21340,
A09p42560, C01p30100, A03p29450, C02p47130, A10p15260, A06p46630, A09p64250, A09p21700, A07p13790, C07p03210, C01p08250, C09p49770, A09p49390, C01p38310, A09p09460, C09p27770, C03p34250, C07p61440, C08p36430, A10p04730, A01p07610, A02p22010, A07p43410, C09p34450, A09p36340,
C04p27250, C01p12260, C06p52070, A02p25680, C05p09520, A03p66760, A03p34570, A02p38240, C07p28440, A09p10860, A03p63980, A06p30150, A08p28960, C01p15440, A09p53650, A01p12820, C08p21420, C04p45620, A09p47600, C03p35920, A03p42040, C08p29670, A06p09620, C09p11140, A07p01550,
A06p17870, C03p08380, A04p05190, C05p11330, A09p29780, A07p43350, A07p16710, C06p27590, A08p36110, C08p29800, A07p33820, A03p29650, C03p42040, C04p05620, A06p07910, A07p16820, A03p07310, C07p24600, C07p58110, A03p60200, C08p02400, A04p15640, A03p60160, C03p36510, C05p29040,
C05p36270, C04p37930, A03p60210, C07p21530, C07p05950, C08p20820, A09p10830, A10p10330, A08p19150, C04p49930, A03p29440, A05p02080, C02p18620, A02p26050, A02p42850, C09p73060, A04p11970, C08p12190, C09p13220, A02p29730, A09p26950, C08p29620, A06p00120, A07p16390, A02p25510,
A06p46120, C08p22090, A08p28580, A02p11260, C03p35590, A05p21540, C03p51460, C07p29370, C09p12800, C09p37740, A01p30160, A10p32250, A01p10310, A01p28080, C07p20260, C04p31230, C05p20770, C09p32680, C04p02490, C02p40630, A09p47410, C07p58100, C04p14430, A07p42630, C08p31760,
A06p09540, C03p57300, C08p47860, C06p31540, C02p57550, A07p14640, A04p05350, C04p38040, C06p43110, A09p11180, C03p62920, C07p24440, C08p48500, C02p62780, A07p01860, C07p24090

Identifier: 19.2.2.8.1.4.3
Parent bin: Protein homeostasis > ubiquitin-proteasome system > ubiquitin-fold protein conjugation > Cullin-based ubiquitylation complexes > SKP1-CUL1-FBX (SCF) E3 ubiquitin ligase complexes > F-BOX substrate adaptor activities
